Peptidoglycan biosynthesis in Planococcus versutus

Class: Cell wall biogenesis. Proteins placed by automatic annotation (unreviewed entries).

Member: D-alanine--D-alanine ligase (EC 6.3.2.4). Genes: ddl (I858_005255, A0A1B1RZT3)
  2 D-alanine + ATP = D-alanyl-D-alanine + ADP + phosphate + H(+) [RHEA:11224]
Member: UDP-N-acetylmuramate dehydrogenase (EC 1.3.1.98). Genes: murB (I858_005450, A0A1B1RZS7)
  UDP-N-acetyl-alpha-D-muramate + NADP(+) = UDP-N-acetyl-3-O-(1-carboxyvinyl)-alpha-D-glucosamine + NADPH + H(+) [RHEA:12248]
Member: glutamate racemase (EC 5.1.1.3). Genes: murI (I858_001095, A0A1B1RXL2)
  L-glutamate = D-glutamate [RHEA:12813]
Member: UDP-N-acetylmuramoyl-L-alanine--D-glutamate ligase (EC 6.3.2.9). Genes: murD (I858_012960, A0A1B1S3X7)
  UDP-N-acetyl-alpha-D-muramoyl-L-alanine + D-glutamate + ATP = UDP-N-acetyl-alpha-D-muramoyl-L-alanyl-D-glutamate + ADP + phosphate + H(+) [RHEA:16429]
Member: UDP-N-acetylglucosamine 1-carboxyvinyltransferase (EC 2.5.1.7). Genes: murA (I858_010840, A0A1B1S2S2), murA (I858_010710, A0A1B1S2S6)
  phosphoenolpyruvate + UDP-N-acetyl-alpha-D-glucosamine = UDP-N-acetyl-3-O-(1-carboxyvinyl)-alpha-D-glucosamine + phosphate [RHEA:18681]
Member: UDP-N-acetylmuramoyl-tripeptide--D-alanyl-D-alanine ligase (EC 6.3.2.10). Genes: murF (I858_005250, A0A1B1RZN9)
  D-alanyl-D-alanine + UDP-N-acetyl-alpha-D-muramoyl-L-alanyl-gamma-D-glutamyl-meso-2,6-diaminopimelate + ATP = UDP-N-acetyl-alpha-D-muramoyl-L-alanyl-gamma-D-glutamyl-meso-2,6-diaminopimeloyl-D-alanyl-D-alanine + ADP + phosphate + H(+) [RHEA:28374]
Member: phospho-N-acetylmuramoyl-pentapeptide-transferase (EC 2.7.8.13). Genes: mraY (I858_012955, A0A1B1S3X4)
  UDP-N-acetyl-alpha-D-muramoyl-L-alanyl-gamma-D-glutamyl-meso-2,6-diaminopimeloyl-D-alanyl-D-alanine + di-trans,octa-cis-undecaprenyl phosphate = di-trans,octa-cis-undecaprenyl diphospho-N-acetyl-alpha-D-muramoyl-L-alanyl-D-glutamyl-meso-2,6-diaminopimeloyl-D-alanyl-D-alanine + UMP [RHEA:28386]
Member: undecaprenyldiphospho-muramoylpentapeptide beta-N-acetylglucosaminyltransferase (EC 2.4.1.227). Genes: murG (I858_014680, A0A1B1S4Y5)
  di-trans,octa-cis-undecaprenyl diphospho-N-acetyl-alpha-D-muramoyl-L-alanyl-D-glutamyl-meso-2,6-diaminopimeloyl-D-alanyl-D-alanine + UDP-N-acetyl-alpha-D-glucosamine = di-trans,octa-cis-undecaprenyl diphospho-[N-acetyl-alpha-D-glucosaminyl-(1->4)]-N-acetyl-alpha-D-muramoyl-L-alanyl-D-glutamyl-meso-2,6-diaminopimeloyl-D-alanyl-D-alanine + UDP + H(+) [RHEA:31227]
Other members. Genes: I858_005720 (A0A1B1S010), I858_007765 (A0A1B1S139), murE (I858_012485, A0A1B1S3N6)
